MapMan bin: Cellular respiration > oxidative phosphorylation > cytochrome c > CCM cytochrome c maturation system (system I) > apocytochrome-heme assembly complex
Species: Manihot esculenta
Database: MapMan bin assignment (MapMan store resource 540)
Identifier: 2.4.4.2.3
Parent bin: Cellular respiration > oxidative phosphorylation > cytochrome c > CCM cytochrome c maturation system (system I)
Child terms with annotated genes: Cellular respiration > oxidative phosphorylation > cytochrome c > CCM cytochrome c maturation system (system I) > apocytochrome-heme assembly complex > component CcmFc (1); Cellular respiration > oxidative phosphorylation > cytochrome c > CCM cytochrome c maturation system (system I) > apocytochrome-heme assembly complex > component CcmFn (2); Cellular respiration > oxidative phosphorylation > cytochrome c > CCM cytochrome c maturation system (system I) > apocytochrome-heme assembly complex > component CcmH (1)

Cellular respiration > oxidative phosphorylation > cytochrome c > CCM cytochrome c maturation system (system I) > apocytochrome-heme assembly complex > component CcmFc (1):
- yp_009709926.1

Cellular respiration > oxidative phosphorylation > cytochrome c > CCM cytochrome c maturation system (system I) > apocytochrome-heme assembly complex > component CcmFn (2):
- manes.18g017700
- yp_009709942.1

Cellular respiration > oxidative phosphorylation > cytochrome c > CCM cytochrome c maturation system (system I) > apocytochrome-heme assembly complex > component CcmH (1):
LOC110612880
